Organism: Cicer arietinum

Inferred computationally, by protein orthology, from the curated rice pathway; names of forms and residue numbers follow that pathway's proteins.

Steps:

Step 1: trans->(E)-beta-caryophyllene+diphosphate
Inputs: FAPP
Outputs: PPi + (E)-beta-caryophyllene
Location: plastid stroma
Enzyme or catalyst: Ca_23529, carbon-oxygen lyase activity, acting on phosphates (EC 4.2.3)
Where:
  FAPP = 2-trans,6-trans-farnesyl diphosphate(3-)
  (E)-beta-caryophyllene = (-)-beta-caryophyllene

Genes (1): Ca_23529

Name of the pathway: Oleoresin sesquiterpene volatiles biosynthesis
Plant Reactome R-CAR-1119328; GO: sesquiterpene biosynthetic process (GO:0051762)

Parent pathway: Secondary metabolism